UMP biosynthesis via de novo pathway in Fusarium kuroshium

Class: Pyrimidine metabolism. Proteins placed by automatic annotation (unreviewed entries).

Sub-pathway: (S)-dihydroorotate from bicarbonate
Step 2 of 3: aspartate carbamoyltransferase (EC 2.1.3.2); carbamoyl-phosphate synthase (glutamine-hydrolyzing) (EC 6.3.5.5); carbamoyl-phosphate synthase (ammonia) (EC 6.3.4.16); glutaminase (EC 3.5.1.2). Genes: CDV36_012194 (A0A3M2RTJ8)
  carbamoyl phosphate + L-aspartate = N-carbamoyl-L-aspartate + phosphate + H(+) [RHEA:20013]
  hydrogencarbonate + L-glutamine + 2 ATP + H2O = carbamoyl phosphate + L-glutamate + 2 ADP + phosphate + 2 H(+) [RHEA:18633]
  hydrogencarbonate + NH4(+) + 2 ATP = carbamoyl phosphate + 2 ADP + phosphate + 2 H(+) [RHEA:18029]
  L-glutamine + H2O = L-glutamate + NH4(+) [RHEA:15889]

Sub-pathway: UMP from orotate
Step 1 of 2: orotate phosphoribosyltransferase (EC 2.4.2.10). Genes: CDV36_006243 (A0A3M2S9A8)
  orotidine 5'-phosphate + diphosphate = orotate + 5-phospho-alpha-D-ribose 1-diphosphate [RHEA:10380]

Not placed at a step:
Member: dihydroorotate oxidase (fumarate) (EC 1.3.98.1). Genes: CDV36_004682 (A0A3M2SDK9)
  (S)-dihydroorotate + fumarate = orotate + succinate [RHEA:30059]
Other members. Genes: CDV36_013484 (A0A3M2RNM9), CDV36_005340 (A0A3M2SBR1)
